Pathway: Thiamine metabolism - Solibacillus silvestris StLB046
KEGG pathway siv00730
Organism: Solibacillus silvestris StLB046 (Prokaryotes > Bacteria > Bacilli > Solibacillus)
Genes are placed on KEGG's reference pathway by orthology. The organism may not use every step.
Class: Metabolism > Metabolism of cofactors and vitamins

[Thiamine salvage pathway, HMP/HET => TMP (module M00899, complete in this genome)]
1. 5-(2-Hydroxyethyl)-4-methylthiazole => 4-Methyl-5-(2-phosphooxyethyl)thiazole. ATP + 5-(2-Hydroxyethyl)-4-methylthiazole <=> ADP + 4-Methyl-5-(2-phosphooxyethyl)thiazole (R04448, EC 2.7.1.50). Catalysed by hydroxyethylthiazole kinase: SSIL_1335.
2. New starting compound: 4-Amino-5-hydroxymethyl-2-methylpyrimidine => 4-Amino-2-methyl-5-(phosphooxymethyl)pyrimidine. ATP + 4-Amino-5-hydroxymethyl-2-methylpyrimidine <=> ADP + 4-Amino-2-methyl-5-(phosphooxymethyl)pyrimidine (R03471, EC 2.7.1.49). Catalysed by hydroxymethylpyrimidine/phosphomethylpyrimidine kinase: SSIL_1336.
3. 4-Amino-2-methyl-5-(phosphooxymethyl)pyrimidine => 4-Amino-5-hydroxymethyl-2-methylpyrimidine diphosphate. ATP + 4-Amino-2-methyl-5-(phosphooxymethyl)pyrimidine <=> ADP + 4-Amino-5-hydroxymethyl-2-methylpyrimidine diphosphate (R04509, EC 2.7.4.7). Catalysed by hydroxymethylpyrimidine/phosphomethylpyrimidine kinase: SSIL_1336.
4. 4-Amino-5-hydroxymethyl-2-methylpyrimidine diphosphate + 4-Methyl-5-(2-phosphooxyethyl)thiazole => Thiamin monophosphate. 4-Amino-5-hydroxymethyl-2-methylpyrimidine diphosphate + 4-Methyl-5-(2-phosphooxyethyl)thiazole <=> Diphosphate + Thiamin monophosphate (R03223, EC 2.5.1.3). Catalysed by thiamine-phosphate pyrophosphorylase: SSIL_1337.

[Thiamine biosynthesis, archaea, AIR (+ NAD+) => TMP/TPP (module M00896, partly present)]
1. Glycine + NAD+ => ADP-5-ethyl-4-methylthiazole-2-carboxylate. Reaction R12026. No gene is listed for this step.
2. ADP-5-ethyl-4-methylthiazole-2-carboxylate => 2-(2-Carboxy-4-methylthiazol-5-yl)ethyl phosphate. Reaction R10711. No gene is listed for this step.
3. New starting compound: Aminoimidazole ribotide => 4-Amino-2-methyl-5-(phosphooxymethyl)pyrimidine. Aminoimidazole ribotide + S-Adenosyl-L-methionine <=> 4-Amino-2-methyl-5-(phosphooxymethyl)pyrimidine + 5'-Deoxyadenosine + L-Methionine + Formate + CO (R03472, EC 4.1.99.17). Catalysed by phosphomethylpyrimidine synthase: thiC (SSIL_0899).
4. 4-Amino-2-methyl-5-(phosphooxymethyl)pyrimidine => 4-Amino-5-hydroxymethyl-2-methylpyrimidine diphosphate. Reaction R04509 (SSIL_1336), as in step 3 of module M00899.
5. 4-Amino-5-hydroxymethyl-2-methylpyrimidine diphosphate + 2-(2-Carboxy-4-methylthiazol-5-yl)ethyl phosphate => Thiamin monophosphate. 4-Amino-5-hydroxymethyl-2-methylpyrimidine diphosphate + 2-(2-Carboxy-4-methylthiazol-5-yl)ethyl phosphate <=> Thiamin monophosphate + Diphosphate + CO2 (R10712, EC 2.5.1.3). Catalysed by thiamine-phosphate pyrophosphorylase: SSIL_1337.
6. Thiamin monophosphate => Thiamin diphosphate. Reaction R00617. No gene is listed for this step.

[Further reactions]
* Adenylyl-[sulfur-carrier protein] => Thiocarboxy-[sulfur-carrier protein]. [Enzyme]-S-sulfanylcysteine + Adenylyl-[sulfur-carrier protein] + Reduced acceptor <=> AMP + Thiocarboxy-[sulfur-carrier protein] + [Enzyme]-cysteine + Acceptor (R07461, EC 2.8.1.4). Catalysed by tRNA uracil 4-sulfurtransferase: thiI (SSIL_1162).
* Thiamin monophosphate => Thiamine. Thiamin monophosphate + H2O <=> Thiamine + Orthophosphate (R02135, EC 3.1.3.1). Catalysed by alkaline phosphatase: SSIL_1773.
* Thiamine => Thiamin diphosphate. ATP + Thiamine <=> AMP + Thiamin diphosphate (R00619, EC 2.7.6.2). Catalysed by thiamine pyrophosphokinase: SSIL_3046.
* Thiamin diphosphate => Thiamin triphosphate. Thiamin diphosphate + ADP <=> Thiamin triphosphate + AMP (R11319, EC 2.7.4.3). Catalysed by adenylate kinase: SSIL_0241.
* Thiamine => 4-Amino-5-hydroxymethyl-2-methylpyrimidine + 5-(2-Hydroxyethyl)-4-methylthiazole. Thiamine + H2O <=> 4-Amino-5-hydroxymethyl-2-methylpyrimidine + 5-(2-Hydroxyethyl)-4-methylthiazole + H+ (R02133, EC 3.5.99.2). Catalysed by thiaminase (transcriptional activator TenA): SSIL_1334.
* 4-Amino-5-aminomethyl-2-methylpyrimidine => 4-Amino-5-hydroxymethyl-2-methylpyrimidine. 4-Amino-5-aminomethyl-2-methylpyrimidine + H2O <=> 4-Amino-5-hydroxymethyl-2-methylpyrimidine + Ammonia (R09993, EC 3.5.99.2). Catalysed by thiaminase (transcriptional activator TenA): SSIL_1334.
* D-Glyceraldehyde 3-phosphate + Pyruvate => 1-Deoxy-D-xylulose 5-phosphate. Pyruvate + D-Glyceraldehyde 3-phosphate <=> 1-Deoxy-D-xylulose 5-phosphate + CO2 (R05636, EC 2.2.1.7). Catalysed by 1-deoxy-D-xylulose-5-phosphate synthase: SSIL_1702.
* [Enzyme]-cysteine + L-Cysteine => [Enzyme]-S-sulfanylcysteine. [Enzyme]-cysteine + L-Cysteine <=> [Enzyme]-S-sulfanylcysteine + L-Alanine (R07460, EC 2.8.1.7). Catalysed by cysteine desulfurase: SSIL_1161, SSIL_1606.

[Modules complete in this genome]
* Thiamine salvage pathway, HMP/HET => TMP (M00899)
